Fatty acid metabolism in Zizania palustris

Class: Lipid metabolism. Proteins placed by automatic annotation (unreviewed entries).

Other members. Genes: GUJ93_ZPchr0010g7954 (A0A8J5WBS8)
